One subsystem of KBase model GCF_000317045.1, a genome-scale metabolic model of Geitlerinema sp. PCC 7407: 3 reactions and 3 genes.
The model file names no subsystems; reactions are grouped by the subsystem or pathway that their identifiers have in BiGG, VMH, KEGG or MetaCyc, so a group may be only a fragment of its pathway.

reaction | equation | compartment | EC | gene rule | PMID
acetaldehyde:NAD+ oxidoreductase (CoA-acetylating) | NAD + CoA + Acetaldehyde ⇌ NADH + Acetyl-CoA + H+ | cytosol | 1.2.1.10 | GEI7407_RS09685 | -
L-Phenylalanine:2-oxoglutarate aminotransferase | 2-Oxoglutarate + L-Phenylalanine ⇌ L-Glutamate + Phenylpyruvate | cytosol | 2.6.1.1, 2.6.1.5, 2.6.1.57 | GEI7407_RS02205 | -
Phenylpyruvate:oxygen oxidoreductase (hydroxylating,decarboxylating) | O2 + Phenylpyruvate → CO2 + 2-Hydroxyphenylacetate | cytosol | 1.13.11.27 | GEI7407_RS01015 | -

Subsystem: Phenylalanine metabolism